N-acetylmuramate degradation in Ignatzschineria ureiclastica

Class: Amino-sugar metabolism. Proteins placed by automatic annotation (unreviewed entries).

Member: N-acetylmuramic acid 6-phosphate etherase (EC 4.2.1.126). Genes: murQ (DC083_02670, A0A2U2AHI5)
  N-acetyl-D-muramate 6-phosphate + H2O = N-acetyl-D-glucosamine 6-phosphate + (R)-lactate [RHEA:26410]
